# Vitamin B6 metabolism - Micromonospora ureilytica DB10_83
KEGG pathway mue00750
Organism: Micromonospora ureilytica DB10_83 (Prokaryotes > Bacteria > Actinomycetota > Micromonosporales)
Genes are placed on KEGG's reference pathway by orthology. The organism may not use every step.
Only part of this genome's gene assignments is listed here.
Class: Metabolism > Metabolism of cofactors and vitamins

## Reactions
  D-Ribose 5-phosphate + D-Glyceraldehyde 3-phosphate + L-Glutamine => Pyridoxal phosphate. D-Ribose 5-phosphate + D-Glyceraldehyde 3-phosphate + L-Glutamine <=> Pyridoxal phosphate + L-Glutamate + 3 H2O + Orthophosphate (R10089, EC 4.3.3.6). Catalysed by pyridoxal 5'-phosphate synthase pdxS subunit: pdxS (ACSTAZ_10920).
